Aromatic Compound degradation in Bartonella vinsonii subsp berkhoffii str Winnie
Subsystem of EMBL GEMs Bartonella vinsonii subsp berkhoffii str Winnie, a genome-scale metabolic model of Bartonella vinsonii subsp berkhoffii str Winnie. It holds 4 reactions.
The model file names no subsystems; reactions are grouped by the subsystem or pathway that their identifiers have in BiGG, VMH, KEGG or MetaCyc, so a group may be only a fragment of its pathway.

- CoA + 4 H+ + O-Succinylbenzoyl-CoA <-> Succinyl-CoA + Benzoyl-CoA in the cytosol. Benzoylsuccinyl-CoA thiolase, no gene assigned.
- NAD+ + Benzyl alcohol <-> H+ + NADH + Benzaldehyde in the cytosol. Benzyl alcohol dehydrogenase (EC 1.1.1.90), no gene assigned.
- H2O + NAD+ + Benzaldehyde -> 2 H+ + NADH + Benzoate in the cytosol. Benzaldehyde dehydrogenase (EC 1.2.1.29), no gene assigned.
- ATP + CoA + 4 H+ + Benzoate -> AMP + Diphosphate + Benzoyl-CoA in the cytosol. Benzoate CoA ligase (EC 6.2.1.25), no gene assigned.